KBase model GCF_000219105.1: Lysine degradation
Organism: Corallococcus macrosporus
5 reactions and 15 genes.
The model file names no subsystems; reactions are grouped by the subsystem or pathway that their identifiers have in BiGG, VMH, KEGG or MetaCyc, so a group may be only a fragment of its pathway.

1. 6-Amino-2-oxohexanoate cyclation
   2-Oxo-6-aminocaproate -> H2O + H+ + delta1-Piperideine-2-carboxylate  (cytosol)

2. L-Lysine 2,3-aminomutase, EC 5.4.3.2
   L-Lysine <-> L-beta-Lysine  (cytosol)
   Genes: LILAB_RS30930 and LILAB_RS30935

3. (3S)-3,6-Diaminohexanoate 5,6-aminomutase, EC 5.4.3.3
   L-beta-Lysine <-> (3S,5S)-3,5-Diaminocaproate  (cytosol)
   Genes: LILAB_RS29540 or LILAB_RS29550

4. Butanoyl-CoA:(acceptor) 2,3-oxidoreductase, EC 1.3.1.44, 1.3.8.1
   NADH + H+ + Crotonyl-CoA -> NAD + Butyryl-CoA  (cytosol)
   Genes: LILAB_RS26765 and LILAB_RS22595 and LILAB_RS26585 and LILAB_RS26775 and LILAB_RS16320 and LILAB_RS11245 and LILAB_RS08150 and LILAB_RS29195 and LILAB_RS11240 and LILAB_RS22185

5. N6-(L-1,3-Dicarboxypropyl)-L-lysine:NAD+ oxidoreductase, EC 1.5.1.9
   H2O + NAD + Saccharopine <-> NADH + L-Glutamate + H+ + 2-Aminoadipate 6-semialdehyde  (cytosol)
   Genes: LILAB_RS04530

Genes: LILAB_RS30930, LILAB_RS30935, LILAB_RS26765, LILAB_RS22595, LILAB_RS26585, LILAB_RS26775, LILAB_RS16320, LILAB_RS11245, LILAB_RS08150, LILAB_RS29195, LILAB_RS11240, LILAB_RS22185, LILAB_RS29540, LILAB_RS29550, LILAB_RS04530